Nitrate reduction (denitrification) in Arthrobacter subterraneus

Class: Nitrogen metabolism. Proteins placed by automatic annotation (unreviewed entries).

Sub-pathway: dinitrogen from nitrate
Step 2 of 4: nitrite reductase (NO-forming) (EC 1.7.2.1). Genes: SAMN04488693_1435 (A0A1G8Q522)
  nitric oxide + Fe(III)-[cytochrome c] + H2O = Fe(II)-[cytochrome c] + nitrite + 2 H(+) [RHEA:15233]
